Cell cycle organisation > cell cycle control > regulation > regulatory factor (FBL17)
Vanilla planifolia, MapMan bin assignment (PLAZA 5.0)

Identifier: 13.1.2.5
Parent bin: Cell cycle organisation > cell cycle control > regulation

Genes assigned to this bin (4):
- HPP92_004779
- HPP92_015890
- HPP92_015894
- HPP92_026284
